A KEGG organism pathway
Organism: Cupriavidus campinensis (Prokaryotes > Bacteria > Betaproteobacteria > Cupriavidus)
Projected from a reference pathway through KEGG orthologs, so not all of it need apply to this organism.

Reactions:
3-Methyl-cis,cis-hexadienedioate => 4-Methylmuconolactone. 4-Methylmuconolactone <=> 3-Methyl-cis,cis-hexadienedioate (R05300, EC 5.5.1.1). Catalysed by muconate cycloisomerase: M5D45_25600.
3-Methyl-cis,cis-hexadienedioate <=> 3-Methylmuconolactone (R09229, EC 5.5.1.1). Catalysed by muconate cycloisomerase: M5D45_25600.
3-Chloro-2-methyldienelactone => 3-Chloro-2-methylmaleylacetate. 3-Chloro-2-methyldienelactone + H2O <=> 3-Chloro-2-methylmaleylacetate (R09220, EC 3.1.1.45). Catalysed by carboxymethylenebutenolidase: M5D45_12140, M5D45_28270.
2-Chloro-5-methyl-cis-dienelactone => 2-Chloro-5-methylmaleylacetate. 2-Chloro-5-methyl-cis-dienelactone + H2O <=> 2-Chloro-5-methylmaleylacetate (R09222, EC 3.1.1.45). Catalysed by carboxymethylenebutenolidase: M5D45_12140, M5D45_28270.
2-Chloro-5-methylmaleylacetate => 5-Methylmaleylacetate. 2-Chloro-5-methylmaleylacetate + NADH + H+ <=> 5-Methylmaleylacetate + NAD+ + Hydrochloric acid (R09223, EC 1.3.1.32). Catalysed by maleylacetate reductase: M5D45_22140.
5-Methylmaleylacetate => 2-Methyl-3-oxoadipate. 5-Methylmaleylacetate + NADH + H+ <=> 2-Methyl-3-oxoadipate + NAD+ (R09224, EC 1.3.1.32). Catalysed by maleylacetate reductase: M5D45_22140.

Name of this pathway: Toluene degradation - Cupriavidus campinensis
KEGG pathway ccam00623
Class: Metabolism > Xenobiotics biodegradation and metabolism
